Pentose and glucuronate interconversions - Mycobacterium shottsii
KEGG pathway msho00040
Organism: Mycobacterium shottsii (Prokaryotes > Bacteria > Actinomycetota > Mycobacterium)
The steps and any description are KEGG's general ones. This genome's genes are matched to them by orthology.
Class: Metabolism > Carbohydrate metabolism

Reactions
  UDP-glucose <=> UDP-glucuronate. UDP-glucose + H2O + 2 NAD+ <=> UDP-glucuronate + 2 NADH + 2 H+ (R00286, EC 1.1.1.22). Catalysed by UDPglucose 6-dehydrogenase: udgA (MSHO_23300).
  Xylitol <=> D-Xylulose. Xylitol + NAD+ <=> D-Xylulose + NADH + H+ (R01896, EC 1.1.1.14). Catalysed by L-iditol 2-dehydrogenase: MSHO_17750.
  D-Xylulose <=> D-Xylulose 5-phosphate. ATP + D-Xylulose <=> ADP + D-Xylulose 5-phosphate (R01639, EC 2.7.1.17). Catalysed by xylulokinase: xylB_1 (MSHO_19810), xylB_2 (MSHO_28630).
  D-Glucose 1-phosphate => UDP-glucose. UTP + D-Glucose 1-phosphate <=> Diphosphate + UDP-glucose (R00289, EC 2.7.7.9). Catalysed by UTP--glucose-1-phosphate uridylyltransferase: galU (MSHO_03270).
  D-Ribulose 5-phosphate <=> D-Xylulose 5-phosphate (R01529, EC 5.1.3.1). Catalysed by ribulose-phosphate 3-epimerase: rpe (MSHO_34590).
  D-Ribulose 1-phosphate <=> Glycerone phosphate + Glycolaldehyde (R12696, EC 4.1.2.17). Catalysed by L-fuculose-phosphate aldolase: fucA (MSHO_28610), MSHO_33890.

Compounds on the reference map, across all species
Pyruvate; 2-Oxoglutarate; UDP-glucose; D-Glucose 1-phosphate; Glycerone phosphate; Glycerol; UDP-glucuronate; D-Xylose; D-Glucuronate; D-Ribulose 5-phosphate; 2-Dehydro-3-deoxy-D-gluconate; D-Arabinose; D-Xylulose 5-phosphate; L-Arabinose; Glycolaldehyde; D-Ribulose; D-Xylulose; L-Xylulose; D-Galacturonate; Xylitol; 2,5-Dioxopentanoate; Pectate; Ribitol; D-Lyxose; D-Xylonate; L-Ribulose; D-Mannonate; L-Arabitol; D-Tagaturonate; 3-Dehydro-L-gulonate; Pectin; CDP-ribitol; L-Gulonate; D-Altronate; D-Fructuronate; D-Ribitol 5-phosphate; L-Ribulose 5-phosphate; L-Lyxose; D-Arabitol; D-Xylonolactone; Digalacturonate; L-Glyceraldehyde; D-Xylono-1,4-lactone; beta-D-Glucuronoside; L-Xylulose 5-phosphate; 2-Dehydro-3-deoxy-D-xylonate; 5-Dehydro-4-deoxy-D-glucuronate; (4S)-4,6-Dihydroxy-2,5-dioxohexanoate; (4R,5S)-4,5,6-Trihydroxy-2,3-dioxohexanoate; D-Glucuronate 1-phosphate; L-Xylonate; L-Lyxonate; 4-(4-Deoxy-alpha-D-gluc-4-enuronosyl)-D-galacturonate; L-Xylulose 1-phosphate; 3-Dehydro-L-gulonate 6-phosphate; L-Galactonate; 2-Dehydro-3-deoxy-L-galactonate; D-Ribulose 1-phosphate; 4-Deoxy-L-threo-hex-4-enopyranuronate

Related pathways
  Glycolysis / Gluconeogenesis; Citrate cycle (TCA cycle); Pentose phosphate pathway; Galactose metabolism; Ascorbate and aldarate metabolism; Starch and sucrose metabolism; Amino sugar and nucleotide sugar metabolism; Glycerolipid metabolism; Inositol phosphate metabolism; Riboflavin metabolism
